L-phenylalanine biosynthesis in Mycolicibacterium diernhoferi

Class: Amino-acid biosynthesis. Proteins placed by automatic annotation (unreviewed entries).

Sub-pathway: phenylpyruvate from prephenate
Step 1 of 1: prephenate dehydratase (EC 4.2.1.51). Genes: pheA (CRI78_18740, A0A1Q4HC14)
  prephenate + H(+) = 3-phenylpyruvate + CO2 + H2O [RHEA:21648]
